1-deoxy-D-xylulose 5-phosphate biosynthesis in Paracoccus homiensis

Class: Metabolic intermediate biosynthesis. Proteins placed by automatic annotation (unreviewed entries).

Sub-pathway: 1-deoxy-D-xylulose 5-phosphate from D-glyceraldehyde 3-phosphate and pyruvate
Step 1 of 1: 1-deoxy-D-xylulose-5-phosphate synthase (EC 2.2.1.7). Genes: dxs (SAMN04489858_101297, A0A1H9YTD9)
  D-glyceraldehyde 3-phosphate + pyruvate + H(+) = 1-deoxy-D-xylulose 5-phosphate + CO2 [RHEA:12605]
